AGORA2 Moraxella bovoculi 22581: Tyrosine metabolism
Organism: Moraxella bovoculi 22581
3 reactions and 4 genes.
Reactions are grouped by the subsystem they have in other AGORA2 strains.

1. prephenate dehydrogenase (PPND), EC 1.3.1.12
   NAD+ + Prephenate => 3-(4-hydroxyphenyl)pyruvate + CO2 + NADH  (cytoplasm)
   Genes: AAX06_RS06605
   MetaNetX MNXR4402

2. Tyrosine Transaminase (TYRTA), EC 2.6.1.1, 2.6.1.5, 2.6.1.57, 2.6.1.9
   2-Oxoglutarate + L-tyrosine <=> 3-(4-hydroxyphenyl)pyruvate + L-glutamate  (cytoplasm)
   Genes: AAX06_RS05080 or AAX06_RS00230 or (unknown gene and AAX06_RS01040)
   KEGG R00734; MetaNetX MNXR105000

3. PrephenateNADP+ oxidoreductase(decarboxylating) (PPND2), EC 1.3.1.13
   NADP+ + Prephenate => 3-(4-hydroxyphenyl)pyruvate + CO2 + NADPH  (cytoplasm)
   Genes: AAX06_RS06605
   MetaNetX MNXR4403